CRISPR-Cas system in methanogenic archaeon ISO4-H5

Genome GCA_001560915.1 (Thermoplasmatota); 6 of 46 orthologous groups present.

- Cas3, CRISPR-Cas type I system-associated endonuclease/helicase Cas3 (COG1203): AR505_1089 (AMH94807.1, 800 aa)
- Cas1, CRISPR-Cas system-associated integrase Cas1 (COG1518): AR505_1095 (AMH94813.1, 165 aa)
- Cas5, CRISPR/Cas system-associated protein Cas5, RAMP superfamily (COG1688): AR505_1093 (AMH94811.1, 255 aa)
- Cas6e, CRISPR-Cas system endoribonuclease Cas6e, RAMP superfamily (COG5934): AR505_1092 (AMH94810.1, 363 aa)
- Cas8e, CRISPR-Cas system type I-E effector complex large subunit Cas8e (COG5942): AR505_1090 (AMH94808.1, 509 aa)
- Cse2gr11, CRISPR-Cas system type I-E effector complex small subunit Cse2 (COG5949): AR505_1091 (AMH94809.1, 159 aa)
Not found in this genome: Csm5 (COG1332), Cmr4 (COG1336), Csm3 (COG1337), Cas2 (COG1343), Cas10 (COG1353), Cmr1 (COG1367), Csm2 (COG1421), Cas4 (COG1468), Csx1 (COG1517), Csm4 (COG1567), Cas6 (COG1583), Cmr6 (COG1604), Cmr3 (COG1769), Cas7 (COG1857), Cas3 (COG2254), Cmr5 (COG3337), Csa3 (COG3415), Cas9 (COG3513), Cas7 (COG3649), Csm6 (COG4006), Cas4 (COG4343), Cas6a (COG5551), Cas10d (COG5930), Cas12a (COG5931), Cas3f (COG5932), Cas5f (COG5933), Cas6f (COG5935), Cas7f (COG5936), Cas8a4 (COG5937), Cas8b1 (COG5938), Cas8b2 (COG5939), Cas8b3 (COG5940), Cas8c (COG5941), Cas8f (COG5943), Cas8g1 (COG5944), Csb1gr7 (COG5945), Csb5gr5 (COG5946), Csc1gr5 (COG5947), Csc2gr7 (COG5948), Csx10gr5 (COG5950)
